Cellular respiration > tricarboxylic acid cycle > 2-oxoglutarate dehydrogenase complex > component E1
Marchantia polymorpha, MapMan bin assignment (MapMan store resource 538)

Identifier: 2.3.4.1
Parent bin: Cellular respiration > tricarboxylic acid cycle > 2-oxoglutarate dehydrogenase complex

Genes assigned to this bin (2):
- mapoly0016s0186
- mapoly0023s0039
